7,8-dihydroneopterin triphosphate biosynthesis in Orchesella cincta

Class: Cofactor biosynthesis. Proteins placed by automatic annotation (unreviewed entries).

Sub-pathway: 7,8-dihydroneopterin triphosphate from GTP
Step 1 of 1: GTP cyclohydrolase I (EC 3.5.4.16). Genes: Ocin01_00031 (A0A1D2NN88)
  GTP + H2O = 7,8-dihydroneopterin 3'-triphosphate + formate + H(+) [RHEA:17473]
